Organism: gamma proteobacterium HdN1, genome GCA_000198515.1 (Gammaproteobacteria); 2 of 3 orthologous groups of one pathway present.

- LipA, Lipoate synthase (COG0320; EC 2.8.1.8): HDN1F_14530 (CBL45036.1, 351 aa)
- LipB, Lipoate-protein ligase B (COG0321; EC 2.3.1.181): HDN1F_04380 (CBL44021.1, 234 aa)
Not found in this genome: LplA (COG0095)

Pathway or system: Lipoate biosynthesis.
